Organism: Propionibacterium ruminifibrarum. Proteins placed by automatic annotation (unreviewed entries).

Sub-pathway: XMP from IMP
Step 1 of 1: IMP dehydrogenase (EC 1.1.1.205). Genes: guaB (PROPJV5_2280, A0A375I3P7)
  IMP + NAD(+) + H2O = XMP + NADH + H(+) [RHEA:11708]

Pathway: XMP biosynthesis via de novo pathway (purine metabolism) in Propionibacterium ruminifibrarum.
